# Mycoplasmopsis californica HAZ106_1

Carbohydrate-active enzymes of this genome, by CAZy family (locus or protein name [GenBank protein]).
Taxonomy ID: 2113
Lineage: cellular organisms; Bacteria; Bacillati; Mycoplasmatota; Mycoplasmoidales; Metamycoplasmataceae; Mycoplasmopsis
GlycosylTransferases (GT) in 3 proteins

GT2
  MCAL106_0724 (WcaA) [BBG41040.1]
  MCAL106_0286 [BBG40802.1]
GT4
  MCAL106_0736 (RfaG) [BBG41046.1]